One subsystem of EMBL GEMs Tissierella creatinophila DSM 6911, a genome-scale metabolic model of Tissierella creatinophila DSM 6911: 4 reactions and 4 genes.
The model file names no subsystems; reactions are grouped by the subsystem or pathway that their identifiers have in BiGG, VMH, KEGG or MetaCyc, so a group may be only a fragment of its pathway.

1. Acetate kinase, EC 2.7.2.15
   Acetate + ATP <=> Acetyl phosphate + ADP  (cytosol)
   Genes: WP_075728229.1

2. Phosphotransacetylase, EC 2.3.1.8
   Acetyl-CoA + Phosphate <=> Acetyl phosphate + CoA  (cytosol)
   Genes: WP_075727423.1

3. Lactate racemase, EC 5.1.2.1
   L-Lactate <=> D-Lactate  (cytosol)

4. Pyruvate formate lyase, EC 2.3.1.54
   CoA + Pyruvate => Acetyl-CoA + Formate  (cytosol)
   Genes: WP_075726135.1 or (WP_075726135.1 and WP_075726137.1)

Subsystem: Pyruvate metabolism